L-phenylalanine biosynthesis in Brevibacterium linens

Class: Amino-acid biosynthesis. Proteins placed by automatic annotation (unreviewed entries).

Sub-pathway: phenylpyruvate from prephenate
Step 1 of 1: prephenate dehydratase (EC 4.2.1.51). Genes: pheA (AE0388_3313, A0A0B8ZYA0)
  prephenate + H(+) = 3-phenylpyruvate + CO2 + H2O [RHEA:21648]
